EMBL GEMs Crocinitomix catalasitica ATCC 23190: Transport, Outer Membrane
Organism: Crocinitomix catalasitica ATCC 23190
9 reactions and 2 genes.
The model file names no subsystems; reactions are grouped by the subsystem or pathway that their identifiers have in BiGG, VMH, KEGG or MetaCyc, so a group may be only a fragment of its pathway.

- 2-Oxobutanoate [extracellular space] <-> 2-Oxobutanoate [periplasm]. 2-oxobutanoate transport via diffusion (extracellular to periplasm), encoded by WP_051568711.1 or WP_084274497.1.
- 3-Methylbutanoic acid [extracellular space] <-> 3-Methylbutanoic acid [periplasm]. 3-methylbutanoic acid transport via diffusion (extracellular to periplasm), encoded by WP_051568711.1 or WP_084274497.1.
- Arsenate [extracellular space] <-> Arsenate [periplasm]. Arsenate transporter (extracellular to periplasm), encoded by WP_051568711.1 or WP_084274497.1.
- Guanine [extracellular space] <-> Guanine [periplasm]. Guanine transport via diffusion (extracellular to periplasm), encoded by WP_051568711.1 or WP_084274497.1.
- Bicarbonate [extracellular space] <-> Bicarbonate [periplasm]. Bicarbonate transport via diffusion (extracellular to periplasm), no gene assigned.
- Isobutyrate [extracellular space] <-> Isobutyrate [periplasm]. Isobutyrate transport via diffusion (extracellular to periplasm), encoded by WP_051568711.1 or WP_084274497.1.
- KDO(2)-lipid IV(A) [periplasm] -> KDO(2)-lipid IV(A) [extracellular space]. KDO(2)-lipid IV A transport via vector (periplasm to extracellular), no gene assigned.
- Oxalate [extracellular space] <-> Oxalate [periplasm]. Oxalate:Formate antiporter (extracellular to periplasm), encoded by WP_051568711.1 or WP_084274497.1.
- H+ [periplasm] + Salmochelin-S4-Fe-III [extracellular space] -> H+ [cytosol] + Salmochelin-S4-Fe-III [periplasm]. Salmochelin S4 Fe III transport via ton system extracellular, no gene assigned.